One subsystem of KBase model GCF_000814825.1, a genome-scale metabolic model of Berryella intestinalis: 91 reactions and 11 genes.
The model file names no subsystems; reactions are grouped by the subsystem or pathway that their identifiers have in BiGG, VMH, KEGG or MetaCyc, so a group may be only a fragment of its pathway.

1. Lysophospholipase L1 (2-acylglycerophosphoethanolamine, n-C16:1) (periplasm), EC 3.1.1.5
   H2O + 1-Acyl-sn-glycero-3-phosphoethanolamine hexadec-9-enoyl <=> H+ + Glycerophosphoethanolamine + hexadecenoate  (cytosol)
   Genes: JI75_RS08660

2. Lysophospholipase L2 (2-acylglycerophosphoethanolamine, n-C12:0), EC 3.1.1.5
   H2O + 2-Acyl-sn-glycero-3-phosphoethanolamine dodecanoyl <=> H+ + Glycerophosphoethanolamine + ddca  (cytosol)
   Genes: JI75_RS08660

3. Lysophospholipase L1 (2-acylglycerophosphoethanolamine, n-C18:1) (periplasm), EC 3.1.1.5
   H2O + L-2-Lysophosphatidylethanolamine <=> H+ + Glycerophosphoethanolamine + octadecenoate  (cytosol)
   Genes: JI75_RS08660

4. Lysophospholipase L2 (2-acylglycerophosphoethanolamine, n-C16:0), EC 3.1.1.5
   H2O + 2-Acyl-sn-glycero-3-phosphoethanolamine (n-C16:0) <=> H+ + Palmitate + Glycerophosphoethanolamine  (cytosol)
   Genes: JI75_RS08660

5. Lysophospholipase L1 (2-acylglycerophosphotidate, n-C16:0) (periplasm), EC 3.1.1.5
   H2O + 1-hexadecanoyl-sn-glycerol 3-phosphate <=> 2 H+ + Glycerol-3-phosphate + Palmitate  (cytosol)
   Genes: JI75_RS08660

6. Lysophospholipase L2 (2-acylglycerophosphotidate, n-C12:0), EC 3.1.1.5
   H2O + 2-dodecanoyl-sn-glycerol 3-phosphate <=> 2 H+ + Glycerol-3-phosphate + ddca  (cytosol)
   Genes: JI75_RS08660

7. Lysophospholipase L1 (2-acylglycerophosphotidate, n-C12:0) (periplasm), EC 3.1.1.5
   H2O + 1-dodecanoyl-sn-glycerol 3-phosphate <=> H+ + Glycerol-3-phosphate + ddca  (cytosol)
   Genes: JI75_RS08660

8. Lysophospholipase L2 (2-acylglycerophosphotidate, n-C18:1), EC 3.1.1.5
   H2O + 2-octadec-11-enoyl-sn-glycerol 3-phosphate <=> 2 H+ + Glycerol-3-phosphate + octadecenoate  (cytosol)
   Genes: JI75_RS08660

9. Lysophospholipase L1 (2-acylglycerophosphotidate, n-C18:1) (periplasm), EC 3.1.1.5
   H2O + 1-octadec-11-enoyl-sn-glycerol 3-phosphate <=> 2 H+ + Glycerol-3-phosphate + octadecenoate  (cytosol)
   Genes: JI75_RS08660

10. sn-Glycerol-3-phosphate:NADP+ 2-oxidoreductase, EC 1.1.1.94
   NADP + Glycerol-3-phosphate <=> NADPH + H+ + Glycerone-phosphate  (cytosol)
   Genes: JI75_RS03115
   KEGG R00844

11. sn-Glycerol-3-phosphate:NAD+ 2-oxidoreductase, EC 1.1.1.8, 1.1.1.94
   NAD + Glycerol-3-phosphate <=> NADH + H+ + Glycerone-phosphate  (cytosol)
   Genes: JI75_RS03115
   KEGG R00842

12. glycerol-3-phosphate acyltransferase (C18:0), EC 2.3.1.15
   H+ + Glycerol-3-phosphate + Octadecanoyl-ACP => ACP + 1-octadecanoyl-sn-glycerol 3-phosphate  (cytosol)
   Genes: JI75_RS03195 and JI75_RS03110

13. Lysophospholipase L1 (2-acylglycerophosphotidate, n-C18:0) (periplasm), EC 3.1.1.5
   H2O + 1-octadecanoyl-sn-glycerol 3-phosphate <=> H+ + Glycerol-3-phosphate + ocdca  (cytosol)
   Genes: JI75_RS08660

14. Phosphatidylglycerol synthase (n-C16:0), EC 2.7.8.5
   Glycerol-3-phosphate + CDP-1,2-dihexadecanoylglycerol <=> CMP + Phosphatidylglycerophosphate dihexadecanoyl  (cytosol)
   Genes: JI75_RS03670 and JI75_RS03970

15. phosphatidylglycerol phosphate phosphatase (n-C16:0), EC 3.1.3.27
   H2O + Phosphatidylglycerophosphate dihexadecanoyl => Phosphate + H+ + Phosphatidylglycerol dihexadecanoyl  (cytosol)
   Genes: JI75_RS02205

16. Phosphatidylglycerol synthase (n-C18:1), EC 2.7.8.5
   Glycerol-3-phosphate + CDP-1,2-dioctadec-11-enoylglycerol <=> CMP + Phosphatidylglycerophosphate dioctadec-11-enoyl  (cytosol)
   Genes: JI75_RS03670 and JI75_RS03970

17. phosphatidylglycerol phosphate phosphatase (n-C18:1), EC 3.1.3.27
   H2O + Phosphatidylglycerophosphate dioctadec-11-enoyl => Phosphate + H+ + Phosphatidylglycerol dioctadec-11-enoyl  (cytosol)
   Genes: JI75_RS02205

18. Lysophospholipase L2 (2-acylglycerophosphotidate, n-C18:0), EC 3.1.1.5
   H2O + 2-octadecanoyl-sn-glycerol 3-phosphate <=> 2 H+ + Glycerol-3-phosphate + ocdca  (cytosol)
   Genes: JI75_RS08660

19. Lysophospholipase L2 (2-acylglycerophosphotidate, n-C16:1), EC 3.1.1.5
   H2O + 2-hexadec-9-enoyl-sn-glycerol 3-phosphate <=> 2 H+ + Glycerol-3-phosphate + hexadecenoate  (cytosol)
   Genes: JI75_RS08660

20. glycerol-3-phosphate acyltransferase (C12:0), EC 2.3.1.15
   Glycerol-3-phosphate + Dodecanoyl-ACP => ACP + 1-dodecanoyl-sn-glycerol 3-phosphate  (cytosol)
   Genes: JI75_RS03195 and JI75_RS03110

21. 1-tetradecanoyl-sn-glycerol 3-phosphate O-acyltransferase (n-C12:0), EC 2.3.1.51
   H+ + Dodecanoyl-ACP + 1-dodecanoyl-sn-glycerol 3-phosphate => ACP + 1,2-didodecanoyl-sn-glycerol 3-phosphate  (cytosol)
   Genes: JI75_RS03090

22. CDP-diacylglycerol synthetase (n-C12:0), EC 2.7.7.41
   CTP + 1,2-didodecanoyl-sn-glycerol 3-phosphate <=> PPi + H+ + CDP-1,2-didodecanoylglycerol  (cytosol)
   Genes: JI75_RS02620

23. Phosphatidylglycerol synthase (n-C12:0), EC 2.7.8.5
   Glycerol-3-phosphate + CDP-1,2-didodecanoylglycerol <=> CMP + Phosphatidylglycerophosphate didodecanoyl  (cytosol)
   Genes: JI75_RS03670 and JI75_RS03970

24. phosphatidylglycerol phosphate phosphatase (n-C14:0), EC 3.1.3.27
   H2O + Phosphatidylglycerophosphate didodecanoyl => Phosphate + H+ + Phosphatidylglycerol didodecanoyl  (cytosol)
   Genes: JI75_RS02205

25. diacylglycerol kinase (n-C12:0), EC 2.7.1.107
   ATP + 1,2-Diacyl-sn-glycerol didodecanoyl <=> ADP + 1,2-didodecanoyl-sn-glycerol 3-phosphate  (cytosol)
   Genes: JI75_RS03890

26. Phosphatidylglycerol synthase (n-C18:0), EC 2.7.8.5
   Glycerol-3-phosphate + CDP-1,2-dioctadecanoylglycerol <=> CMP + Phosphatidylglycerophosphate dioctadecanoyl  (cytosol)
   Genes: JI75_RS03670 and JI75_RS03970

27. phosphatidylglycerol phosphate phosphatase (n-C18:0), EC 3.1.3.27
   H2O + Phosphatidylglycerophosphate dioctadecanoyl => Phosphate + H+ + Phosphatidylglycerol dioctadecanoyl  (cytosol)
   Genes: JI75_RS02205

28. Lysophospholipase L2 (2-acylglycerophosphotidate, n-C16:0), EC 3.1.1.5
   H2O + 2-hexadecanoyl-sn-glycerol 3-phosphate <=> 2 H+ + Glycerol-3-phosphate + Palmitate  (cytosol)
   Genes: JI75_RS08660

29. glycerol-3-phosphate acyltransferase (C14:0), EC 2.3.1.15
   Glycerol-3-phosphate + Myristoyl-ACP => ACP + 1-tetradecanoyl-sn-glycerol 3-phosphate  (cytosol)
   Genes: JI75_RS03195 and JI75_RS03110

30. 1-tetradecanoyl-sn-glycerol 3-phosphate O-acyltransferase (n-C14:0), EC 2.3.1.51
   H+ + Myristoyl-ACP + 1-tetradecanoyl-sn-glycerol 3-phosphate => ACP + 1,2-ditetradecanoyl-sn-glycerol 3-phosphate  (cytosol)
   Genes: JI75_RS03090

31. CDP-diacylglycerol synthetase (n-C14:0), EC 2.7.7.41
   CTP + 1,2-ditetradecanoyl-sn-glycerol 3-phosphate <=> PPi + H+ + CDP-1,2-ditetradecanoylglycerol  (cytosol)
   Genes: JI75_RS02620

32. Phosphatidylglycerol synthase (n-C14:0), EC 2.7.8.5
   Glycerol-3-phosphate + CDP-1,2-ditetradecanoylglycerol <=> CMP + Phosphatidylglycerophosphate ditetradecanoyl  (cytosol)
   Genes: JI75_RS03670 and JI75_RS03970

33. phosphatidylglycerol phosphate phosphatase (n-C14:0), EC 3.1.3.27
   H2O + Phosphatidylglycerophosphate ditetradecanoyl => Phosphate + H+ + Phosphatidylglycerol ditetradecanoyl  (cytosol)
   Genes: JI75_RS02205

34. diacylglycerol kinase (n-C14:0), EC 2.7.1.107
   ATP + 1,2-Diacyl-sn-glycerol ditetradecanoyl <=> ADP + 1,2-ditetradecanoyl-sn-glycerol 3-phosphate  (cytosol)
   Genes: JI75_RS03890

35. Lysophospholipase L1 (2-acylglycerophosphotidate, n-C14:0) (periplasm), EC 3.1.1.5
   H2O + 1-tetradecanoyl-sn-glycerol 3-phosphate <=> H+ + Glycerol-3-phosphate + Myristic acid  (cytosol)
   Genes: JI75_RS08660

36. glycerol-3-phosphate acyltransferase (C18:1), EC 2.3.1.15
   2 H+ + Glycerol-3-phosphate + Octadecenoyl-ACP => ACP + 1-octadec-11-enoyl-sn-glycerol 3-phosphate  (cytosol)
   Genes: JI75_RS03195 and JI75_RS03110

37. 1-octadec-7-enoyl-sn-glycerol 3-phosphate O-acyltransferase (n-C18:1), EC 2.3.1.51
   H+ + Octadecenoyl-ACP + 1-octadec-11-enoyl-sn-glycerol 3-phosphate => ACP + 1,2-dioctadec-11-enoyl-sn-glycerol 3-phosphate  (cytosol)
   Genes: JI75_RS03090

38. diacylglycerol kinase (n-C18:1), EC 2.7.1.107
   ATP + 1,2-Diacyl-sn-glycerol dioctadec-11-enoyl <=> ADP + 1,2-dioctadec-11-enoyl-sn-glycerol 3-phosphate  (cytosol)
   Genes: JI75_RS03890

39. CDP-diacylglycerol synthetase (n-C18:1), EC 2.7.7.41
   CTP + 1,2-dioctadec-11-enoyl-sn-glycerol 3-phosphate <=> PPi + H+ + CDP-1,2-dioctadec-11-enoylglycerol  (cytosol)
   Genes: JI75_RS02620

40. Phosphatidylglycerol synthase (n-C14:1), EC 2.7.8.5
   Glycerol-3-phosphate + CDP-1,2-ditetradec-7-enoylglycerol <=> CMP + Phosphatidylglycerophosphate ditetradec-7-enoyl  (cytosol)
   Genes: JI75_RS03670 and JI75_RS03970

41. phosphatidylglycerol phosphate phosphatase (n-C14:1), EC 3.1.3.27
   H2O + Phosphatidylglycerophosphate ditetradec-7-enoyl => Phosphate + H+ + Phosphatidylglycerol ditetradec-7-enoyl  (cytosol)
   Genes: JI75_RS02205

42. Lysophospholipase L2 (2-acylglycerophosphotidate, n-C14:0), EC 3.1.1.5
   H2O + 2-tetradecanoyl-sn-glycerol 3-phosphate <=> 2 H+ + Glycerol-3-phosphate + Myristic acid  (cytosol)
   Genes: JI75_RS08660

43. glycerol-3-phosphate acyltransferase (C14:1), EC 2.3.1.15
   2 H+ + Glycerol-3-phosphate + Tetradecenoyl-ACP => ACP + 1-tetradec-7-enoyl-sn-glycerol 3-phosphate  (cytosol)
   Genes: JI75_RS03195 and JI75_RS03110

44. Lysophospholipase L1 (2-acylglycerophosphotidate, n-C14:1) (periplasm), EC 3.1.1.5
   H2O + 1-tetradec-7-enoyl-sn-glycerol 3-phosphate => 2 H+ + Glycerol-3-phosphate + tetradecenoate  (cytosol)
   Genes: JI75_RS08660

45. glycerol-3-phosphate acyltransferase (C16:1), EC 2.3.1.15
   2 H+ + Glycerol-3-phosphate + Hexadecenoyl-ACP => ACP + 1-hexadec-9-enoyl-sn-glycerol 3-phosphate  (cytosol)
   Genes: JI75_RS03195 and JI75_RS03110

46. 1-hexadec-7-enoyl-sn-glycerol 3-phosphate O-acyltransferase (n-C16:1), EC 2.3.1.51
   H+ + Hexadecenoyl-ACP + 1-hexadec-9-enoyl-sn-glycerol 3-phosphate => ACP + 1,2-dihexadec-9-enoyl-sn-glycerol 3-phosphate  (cytosol)
   Genes: JI75_RS03090

47. CDP-diacylglycerol synthetase (n-C16:1), EC 2.7.7.41
   CTP + 1,2-dihexadec-9-enoyl-sn-glycerol 3-phosphate <=> PPi + H+ + CDP-1,2-dihexadec-9-enoylglycerol  (cytosol)
   Genes: JI75_RS02620

48. Phosphatidylglycerol synthase (n-C16:1), EC 2.7.8.5
   Glycerol-3-phosphate + CDP-1,2-dihexadec-9-enoylglycerol <=> CMP + Phosphatidylglycerophosphate dihexadec-9-enoyl  (cytosol)
   Genes: JI75_RS03670 and JI75_RS03970

49. phosphatidylglycerol phosphate phosphatase (n-C16:1), EC 3.1.3.27
   H2O + Phosphatidylglycerophosphate dihexadec-9-enoyl => Phosphate + H+ + Phosphatidylglycerol dihexadec-9-enoyl  (cytosol)
   Genes: JI75_RS02205

50. diacylglycerol kinase (n-C16:1), EC 2.7.1.107
   ATP + 1,2-Diacyl-sn-glycerol dihexadec-9-enoyl <=> ADP + 1,2-dihexadec-9-enoyl-sn-glycerol 3-phosphate  (cytosol)
   Genes: JI75_RS03890

51. Lysophospholipase L1 (2-acylglycerophosphotidate, n-C16:1) (periplasm), EC 3.1.1.5
   H2O + 1-hexadec-9-enoyl-sn-glycerol 3-phosphate <=> 2 H+ + Glycerol-3-phosphate + hexadecenoate  (cytosol)
   Genes: JI75_RS08660

52. glycerol-3-phosphate acyltransferase (C16:0), EC 2.3.1.15
   2 H+ + Glycerol-3-phosphate + Palmitoyl-ACP => ACP + 1-hexadecanoyl-sn-glycerol 3-phosphate  (cytosol)
   Genes: JI75_RS03195 and JI75_RS03110

53. 1-hexadecanoyl-sn-glycerol 3-phosphate O-acyltransferase (n-C16:0), EC 2.3.1.51
   H+ + Palmitoyl-ACP + 1-hexadecanoyl-sn-glycerol 3-phosphate => ACP + 1,2-dihexadecanoyl-sn-glycerol 3-phosphate  (cytosol)
   Genes: JI75_RS03090

54. diacylglycerol kinase (n-C16:0), EC 2.7.1.107
   ATP + 1,2-Diacyl-sn-glycerol dihexadecanoyl <=> ADP + 1,2-dihexadecanoyl-sn-glycerol 3-phosphate  (cytosol)
   Genes: JI75_RS03890

55. CDP-diacylglycerol synthetase (n-C16:0), EC 2.7.7.41
   CTP + 1,2-dihexadecanoyl-sn-glycerol 3-phosphate <=> PPi + H+ + CDP-1,2-dihexadecanoylglycerol  (cytosol)
   Genes: JI75_RS02620

56. Lysophospholipase L1 (2-acylglycerophosphoglycerol, n-C16:1) (periplasm), EC 3.1.1.5
   H2O + 1-Acyl-sn-glycero-3-phosphoglycerol hexadec-9-enoyl <=> H+ + Glycerophosphoglycerol + hexadecenoate  (cytosol)
   Genes: JI75_RS08660

57. Glycerophosphodiester phosphodiesterase (Glycerophosphoglycerol), EC 3.1.4.46
   H2O + Glycerophosphoglycerol => H+ + Glycerol-3-phosphate + Glycerol  (cytosol)
   Genes: JI75_RS04860

58. Lysophospholipase L2 (2-acylglycerophosphoglycerol, n-C12:0), EC 3.1.1.5
   H2O + 2-Acyl-sn-glycero-3-phosphoglycerol dodecanoyl <=> H+ + ddca + Glycerophosphoglycerol  (cytosol)
   Genes: JI75_RS08660

59. Lysophospholipase L1 (2-acylglycerophosphoethanolamine, n-C12:0) (periplasm), EC 3.1.1.5
   H2O + 1-Acyl-sn-glycero-3-phosphoethanolamine dodecanoyl <=> H+ + Glycerophosphoethanolamine + ddca  (cytosol)
   Genes: JI75_RS08660

60. Lysophospholipase L2 (2-acylglycerophosphoethanolamine, n-C18:1), EC 3.1.1.5
   H2O + 2-Acyl-sn-glycero-3-phosphoethanolamine octadec-11-enoyl <=> H+ + Glycerophosphoethanolamine + octadecenoate  (cytosol)
   Genes: JI75_RS08660

61. Lysophospholipase L2 (2-acylglycerophosphoethanolamine, n-C14:0), EC 3.1.1.5
   H2O + 2-Acyl-sn-glycero-3-phosphoethanolamine tetradecanoyl <=> H+ + Glycerophosphoethanolamine + Myristic acid  (cytosol)
   Genes: JI75_RS08660

62. Lysophospholipase L2 (2-acylglycerophosphoethanolamine, n-C18:0), EC 3.1.1.5
   H2O + 2-Acyl-sn-glycero-3-phosphoethanolamine (n-C18:0) <=> H+ + Glycerophosphoethanolamine + ocdca  (cytosol)
   Genes: JI75_RS08660

63. Lysophospholipase L1 (2-acylglycerophosphoethanolamine, n-C14:0) (periplasm), EC 3.1.1.5
   H2O + 1-Acyl-sn-glycero-3-phosphoethanolamine tetradecanoyl <=> H+ + Glycerophosphoethanolamine + Myristic acid  (cytosol)
   Genes: JI75_RS08660

64. sn-Glycero-3-phosphoethanolamine glycerophosphohydrolase, EC 3.1.4.2, 3.1.4.46
   H2O + Glycerophosphoethanolamine => H+ + Glycerol-3-phosphate + Aminoethanol  (cytosol)
   Genes: JI75_RS04860
   KEGG R01470

65. Lysophospholipase L1 (2-acylglycerophosphoethanolamine, n-C16:0) (periplasm), EC 3.1.1.5
   H2O + 1-Acyl-sn-glycero-3-phosphoethanolamine hexadecanoyl <=> H+ + Palmitate + Glycerophosphoethanolamine  (cytosol)
   Genes: JI75_RS08660

66. Lysophospholipase L1 (2-acylglycerophosphoglycerol, n-C16:0) (periplasm), EC 3.1.1.5
   H2O + 1-Acyl-sn-glycero-3-phosphoglycerol hexadecanoyl <=> H+ + Palmitate + Glycerophosphoglycerol  (cytosol)
   Genes: JI75_RS08660

67. Lysophospholipase L2 (2-acylglycerophosphoglycerol, n-C16:0), EC 3.1.1.5
   H2O + 2-Acyl-sn-glycero-3-phosphoglycerol hexadecanoyl <=> H+ + Palmitate + Glycerophosphoglycerol  (cytosol)
   Genes: JI75_RS08660

68. Lysophospholipase L1 (2-acylglycerophosphoglycerol, n-C18:0) (periplasm), EC 3.1.1.5
   H2O + 1-Acyl-sn-glycero-3-phosphoglycerol octadecanoyl <=> H+ + ocdca + Glycerophosphoglycerol  (cytosol)
   Genes: JI75_RS08660

69. Lysophospholipase L2 (2-acylglycerophosphoglycerol, n-C18:0), EC 3.1.1.5
   H2O + 2-Acyl-sn-glycero-3-phosphoglycerol octadecanoyl <=> H+ + ocdca + Glycerophosphoglycerol  (cytosol)
   Genes: JI75_RS08660

70. Lysophospholipase L1 (2-acylglycerophosphoglycerol, n-C14:1) (periplasm), EC 3.1.1.5
   H2O + 1-Acyl-sn-glycero-3-phosphoglycerol tetradec-7-enoyl <=> H+ + Glycerophosphoglycerol + tetradecenoate  (cytosol)
   Genes: JI75_RS08660

71. Lysophospholipase L2 (2-acylglycerophosphoglycerol, n-C14:0), EC 3.1.1.5
   H2O + 2-Acyl-sn-glycero-3-phosphoglycerol tetradecanoyl <=> H+ + Glycerophosphoglycerol + Myristic acid  (cytosol)
   Genes: JI75_RS08660

72. Lysophospholipase L2 (2-acylglycerophosphoglycerol, n-C18:1), EC 3.1.1.5
   H2O + 2-Acyl-sn-glycero-3-phosphoglycerol octadec-11-enoyl <=> H+ + Glycerophosphoglycerol + octadecenoate  (cytosol)
   Genes: JI75_RS08660

73. Lysophospholipase L1 (2-acylglycerophosphoglycerol, n-C12:0) (periplasm), EC 3.1.1.5
   H2O + 1-Acyl-sn-glycero-3-phosphoglycerol dodecanoyl <=> H+ + ddca + Glycerophosphoglycerol  (cytosol)
   Genes: JI75_RS08660

74. Lysophospholipase L1 (2-acylglycerophosphoglycerol, n-C14:0) (periplasm), EC 3.1.1.5
   H2O + 1-Acyl-sn-glycero-3-phosphoglycerol tetradecanoyl <=> H+ + Glycerophosphoglycerol + Myristic acid  (cytosol)
   Genes: JI75_RS08660

75. Lysophospholipase L1 (2-acylglycerophosphoglycerol, n-C18:1) (periplasm), EC 3.1.1.5
   H2O + 1-Acyl-sn-glycero-3-phosphoglycerol octadec-11-enoyl <=> H+ + Glycerophosphoglycerol + octadecenoate  (cytosol)
   Genes: JI75_RS08660

76. Lysophospholipase L2 (2-acylglycerophosphoglycerol, n-C16:1), EC 3.1.1.5
   H2O + 2-Acyl-sn-glycero-3-phosphoglycerol hexadec-9-enoyl <=> H+ + Glycerophosphoglycerol + hexadecenoate  (cytosol)
   Genes: JI75_RS08660

77. Lysophospholipase L2 (2-acylglycerophosphoethanolamine, n-C16:1), EC 3.1.1.5
   H2O + 2-Acyl-sn-glycero-3-phosphoethanolamine hexadec-9-enoyl <=> H+ + Glycerophosphoethanolamine + hexadecenoate  (cytosol)
   Genes: JI75_RS08660

78. Lysophospholipase L1 (2-acylglycerophosphoethanolamine, n-C14:1) (periplasm), EC 3.1.1.5
   H2O + 1-Acyl-sn-glycero-3-phosphoethanolamine tetradec-7-enoyl <=> H+ + Glycerophosphoethanolamine + tetradecenoate  (cytosol)
   Genes: JI75_RS08660

79. 1-tetradec-7-enoyl-sn-glycerol 3-phosphate O-acyltransferase (n-C14:1), EC 2.3.1.51
   H+ + Tetradecenoyl-ACP + 1-tetradec-7-enoyl-sn-glycerol 3-phosphate => ACP + 1,2-ditetradec-7-enoyl-sn-glycerol 3-phosphate  (cytosol)
   Genes: JI75_RS03090

80. diacylglycerol kinase (n-C14:1), EC 2.7.1.107
   ATP + 1,2-Diacyl-sn-glycerol ditetradec-7-enoyl <=> ADP + 1,2-ditetradec-7-enoyl-sn-glycerol 3-phosphate  (cytosol)
   Genes: JI75_RS03890

81. CDP-diacylglycerol synthetase (n-C14:1), EC 2.7.7.41
   CTP + 1,2-ditetradec-7-enoyl-sn-glycerol 3-phosphate <=> PPi + H+ + CDP-1,2-ditetradec-7-enoylglycerol  (cytosol)
   Genes: JI75_RS02620

82. 1-octadecanoyl-sn-glycerol 3-phosphate O-acyltransferase (n-C18:0), EC 2.3.1.51
   2 H+ + Octadecanoyl-ACP + 1-octadecanoyl-sn-glycerol 3-phosphate => ACP + 1,2-dioctadecanoyl-sn-glycerol 3-phosphate  (cytosol)
   Genes: JI75_RS03090

83. CDP-diacylglycerol synthetase (n-C18:0), EC 2.7.7.41
   CTP + 1,2-dioctadecanoyl-sn-glycerol 3-phosphate <=> PPi + H+ + CDP-1,2-dioctadecanoylglycerol  (cytosol)
   Genes: JI75_RS02620

84. Phosphatidylserine syntase (n-C18:0), EC 2.7.8.8
   L-Serine + CDP-1,2-dioctadecanoylglycerol => CMP + 2 H+ + phosphatidylserine dioctadecanoyl  (cytosol)

85. Phosphatidylserine decarboxylase (n-C18:0), EC 4.1.1.65
   2 H+ + phosphatidylserine dioctadecanoyl => CO2 + phosphatidylethanolamine dioctadecanoyl  (cytosol)

86. diacylglycerol kinase (n-C18:0), EC 2.7.1.107
   ATP + 1,2-Diacyl-sn-glycerol dioctadecanoyl <=> ADP + 1,2-dioctadecanoyl-sn-glycerol 3-phosphate  (cytosol)
   Genes: JI75_RS03890

87. sn-Glycero-3-phosphocholine glycerophosphohydrolase, EC 3.1.4.2, 3.1.4.46
   H2O + Glycerophosphocholine => H+ + Glycerol-3-phosphate + Choline  (cytosol)
   Genes: JI75_RS04860
   KEGG R01030

88. Lysophospholipase L2 (2-acylglycerophosphoglycerol, n-C14:1), EC 3.1.1.5
   H2O + 2-Acyl-sn-glycero-3-phosphoglycerol tetradec-7-enoyl => H+ + Glycerophosphoglycerol + tetradecenoate  (cytosol)
   Genes: JI75_RS08660

89. Lysophospholipase L2 (2-acylglycerophosphoethanolamine, n-C14:1), EC 3.1.1.5
   H2O + 2-Acyl-sn-glycero-3-phosphoethanolamine tetradec-7-enoyl => H+ + Glycerophosphoethanolamine + tetradecenoate  (cytosol)
   Genes: JI75_RS08660

90. Lysophospholipase L1 (2-acylglycerophosphoethanolamine, n-C18:0) (periplasm), EC 3.1.1.5
   H2O + H+ + L-2-Lysophosphatidylethanolamine => Glycerophosphoethanolamine + ocdca  (cytosol)
   Genes: JI75_RS08660

91. Lysophospholipase L2 (2-acylglycerophosphotidate, n-C14:1), EC 3.1.1.5
   H2O + 2-tetradec-7-enoyl-sn-glycerol 3-phosphate => 2 H+ + Glycerol-3-phosphate + tetradecenoate  (cytosol)
   Genes: JI75_RS08660

Genes: JI75_RS08660, JI75_RS03090, JI75_RS03890, JI75_RS02620, JI75_RS04860, JI75_RS02205, JI75_RS03115, JI75_RS03195, JI75_RS03110, JI75_RS03670, JI75_RS03970

Subsystem: Glycerophospholipid metabolism